Heme biosynthesis in Bermanella marisrubri RED65

Genome GCF_012295615.1 (Gammaproteobacteria); 12 of 14 orthologous groups present.

- GlnS, Glutamyl-tRNA synthetase (COG0008; EC 6.1.1.17): HF888_RS01805 (WP_007017904.1, 285 aa), HF888_RS06960 (WP_007017598.1, 556 aa), HF888_RS08420 (WP_007016868.1, 501 aa)
- HemA, Glutamyl-tRNA reductase (COG0373; EC 1.2.1.70): HF888_RS02535 (WP_007018743.1, 420 aa)
- HemL, Glutamate-1-semialdehyde aminotransferase (COG0001; EC 5.4.3.8): HF888_RS02015 (WP_007018806.1, 430 aa)
- HemB, Delta-aminolevulinic acid dehydratase (porphobilinogen synthase) (COG0113; EC 4.2.1.24): HF888_RS15920 (WP_007016594.1, 336 aa)
- HemC, Porphobilinogen deaminase (COG0181; EC 2.5.1.61): HF888_RS15865 (WP_007016605.1, 310 aa)
- HemD, Uroporphyrinogen-III synthase (COG1587; EC 4.2.1.75): HF888_RS15870 (WP_007016604.1, 255 aa)
- HemE, Uroporphyrinogen-III decarboxylase (COG0407; EC 4.1.1.37): HF888_RS15250 (WP_007018225.1, 354 aa)
- HemF, Coproporphyrinogen III oxidase, oxygen-dependent (COG0408; EC 1.3.3.3): HF888_RS00395 (WP_007018168.1, 299 aa)
- HemN, Coproporphyrinogen III oxidase, SAM-dependent (COG0635; EC 1.3.98.3): HF888_RS00710 (WP_050758019.1, 386 aa), HF888_RS11150 (WP_007017398.1, 465 aa)
- HemJ, Protoporphyrinogen oxidase HemJ (COG1981; EC 1.3.99.-): HF888_RS02020 (WP_007018807.1, 140 aa)
- HemH, Protoheme ferro-lyase (ferrochelatase) (COG0276; EC 4.99.1.1): HF888_RS13850 (WP_007018424.1, 327 aa)
- CysG2, Siroheme synthase (precorrin-2 oxidase/ferrochelatase domain) (COG1648; EC 1.3.1.76): HF888_RS07920 (WP_007017791.1, 463 aa)
Not found in this genome: FldA (COG0716), HemY (COG1232)
